adenine and adenosine salvage II

Organism: Ricinus communis
Source: CastorbeanCyc enzyme list, placed on PMN pathways by enzyme name (computationally predicted pathway/genome database)

Reaction steps:
1. H2O + adenosine => D-ribofuranose + adenine (EC 3.2.2.7; ADENOSINE-NUCLEOSIDASE-RXN)
   enzyme: adenosine nucleosidase, encoded by 30128.T000158, 30128.T000159, 29726.T000067
2. adenine + 5-phospho-α-D-ribose 1-diphosphate => AMP + diphosphate (EC 2.4.2.7; ADENPRIBOSYLTRAN-RXN)
   enzyme: adenine phosphoribosyltransferase, encoded by 28455.T000008, 30170.T000162, 29841.T000144, 29848.T000164

Genes (7): 30128.T000158, 30128.T000159, 29726.T000067, 28455.T000008, 30170.T000162, 29841.T000144, 29848.T000164

Identifier: PWY-6605
Synonyms: adenosine nucleosides salvage II
Pathway class: Adenine and Adenosine Salvage
Linked pathways: adenosine -> adenosine nucleotides degradation II
Evidence in the reference record: experimental

Summary (from the reference record of this pathway):
Adenosine nucleotides can be synthesized de novo. In that route AMP (AMP) is synthesized via inosine-5'-phosphate (IMP) and adenylo-succinate, which is converted to AMP by the action of adenylosuccinate lyase (see adenosine nucleotides de novo biosynthesis). Note that the free base adenine or the ribonucleoside adenosine are not produced via the de novo pathway. Many organisms can also recycle adenosine nucleotides by a combination of degradation and salvage pathways. The degradation pathways are responsible for the conversion of the nucleotides to the nucleoside (adenosine) and free base form (adenine), and further degradation to compounds that can be catabolized to basic building blocks (for example, see adenosine nucleotides degradation II). The pathway described here is found in both prokaryotic and eukaryotic organisms. In it the purine nucleoside is first hydrolyzed to ribose and an adenine base by nucleoside hydrolases. The bases are then converted to the mononucleotide form AMP by adenine-guanine phosphoribosyltransferase, which utilizes 5-phospho-α-D-ribose 1-diphosphate. The pathway has been described in both prokaryotes [PMID 4328693, 11027694] and green plants [PMID 861230, 12010467]. Other routes from adenosine to AMP are described in adenine and adenosine salvage I and adenine and adenosine salvage VI.
